EMBL GEMs Calditerrivibrio nitroreducens DSM 19672: Valine, leucine, and isoleucine metabolism
Organism: Calditerrivibrio nitroreducens DSM 19672
17 reactions and 12 genes.
The model file names no subsystems; reactions are grouped by the subsystem or pathway that their identifiers have in BiGG, VMH, KEGG or MetaCyc, so a group may be only a fragment of its pathway.

- H2O + (S)-3-Hydroxyisobutyryl-CoA → CoA + H+ + 3-Hydroxy-2-methylpropanoate in the cytosol. 3-hydroxyisobutyryl-CoA hydrolase (EC 3.1.2.4), no gene assigned.
- H+ + 2 Pyruvate → (S)-2-Acetolactate + CO2 in the cytosol. Acetolactate synthase (EC 2.2.1.6), encoded by (WP_013450955.1 and WP_013450956.1) or (WP_013450956.1 and WP_013451014.1).
- (R)-2,3-Dihydroxy-3-methylbutanoate + NADP+ ⇌ (S)-2-Acetolactate + H+ + NADPH in the cytosol. Ketol-acid reductoisomerase (2,3-dihydroxy-3-methylbutanoate) (EC 1.1.1.86), encoded by WP_013450954.1.
- O2 + 2 Isobutyryl-CoA → 2 H2O + 2 2-Methylprop-2-enoyl-CoA in the cytosol. Acyl CoA dehydrogenase  isobutyryl CoA (EC 1.3.99.2), encoded by WP_013450481.1.
- (R)-2,3-Dihydroxy-3-methylbutanoate → 3-Methyl-2-oxobutanoate + H2O in the cytosol. Dihydroxy-acid dehydratase (2,3-dihydroxy-3-methylbutanoate) (EC 4.2.1.9), encoded by WP_013450882.1.
- 3-Methyl-2-oxobutanoate + Acetyl-CoA + H2O → 3-Carboxy-3-hydroxy-4-methylpentanoate + CoA + H+ in the cytosol. 2-isopropylmalate synthase (EC 2.3.3.13), encoded by WP_013450618.1.
- 2-Isopropylmaleate + H2O ⇌ 3-Carboxy-3-hydroxy-4-methylpentanoate in the cytosol. 2-isopropylmalate hydratase (EC 4.2.1.33), encoded by WP_013452135.1 and WP_013452136.1.
- 2-Oxoglutarate + L-Valine ⇌ 3-Methyl-2-oxobutanoate + L-Glutamate in the cytosol. Valine transaminase (EC 2.6.1.6), encoded by WP_013451085.1.
- 2-Oxoglutarate + L-Isoleucine ⇌ (S)-3-Methyl-2-oxopentanoate + L-Glutamate in the cytosol. Isoleucine transaminase (EC 2.6.1.42), encoded by WP_013451085.1.
- 2-Oxoglutarate + L-Leucine ⇌ 4-Methyl-2-oxopentanoate + L-Glutamate in the cytosol. Leucine transaminase (EC 2.6.1.67), encoded by WP_013451085.1.
- 3-Carboxy-2-hydroxy-4-methylpentanoate + NAD+ → 3-Carboxy-4-methyl-2-oxopentanoate + H+ + NADH in the cytosol. 3-isopropylmalate dehydrogenase (EC 1.1.1.85), encoded by WP_013451367.1.
- 3-Carboxy-4-methyl-2-oxopentanoate + H+ → 4-Methyl-2-oxopentanoate + CO2 in the cytosol. 2-Oxo-4-methyl-3-carboxypentanoate decarboxylation (EC 1.1.1.85), encoded by WP_013451367.1 (can also be spontaneous).
- 3-Carboxy-2-hydroxy-4-methylpentanoate ⇌ 2-Isopropylmaleate + H2O in the cytosol. 3-isopropylmalate dehydratase (EC 4.2.1.33), encoded by WP_013452135.1 and WP_013452136.1.
- L-Threonine → 2-Oxobutanoate + Ammonium in the cytosol. L-threonine deaminase (EC 4.3.1.19), encoded by WP_013450135.1.
- 2-Oxobutanoate + H+ + Pyruvate → (S)-2-Aceto-2-hydroxybutanoate + CO2 in the cytosol. 2-aceto-2-hydroxybutanoate synthase (EC 2.2.1.6), encoded by (WP_013450955.1 and WP_013450956.1) or (WP_013450956.1 and WP_013451014.1).
- (S)-2-Aceto-2-hydroxybutanoate + H+ + NADPH ⇌ (R)-2,3-Dihydroxy-3-methylpentanoate + NADP+ in the cytosol. Ketol-acid reductoisomerase (2-Acetolactate) (EC 1.1.1.86), encoded by WP_013450954.1.
- (R)-2,3-Dihydroxy-3-methylpentanoate → (S)-3-Methyl-2-oxopentanoate + H2O in the cytosol. Dihydroxy-acid dehydratase (2,3-dihydroxy-3-methylpentanoate) (EC 4.2.1.9), encoded by WP_013450882.1.

Genes: WP_013450955.1, WP_013450956.1, WP_013451014.1, WP_013450481.1, WP_013450882.1, WP_013451085.1, WP_013451367.1, WP_013452135.1, WP_013452136.1, WP_013450618.1, WP_013450954.1, WP_013450135.1